MapMan bin: Secondary metabolism > phenolics > flavonoid biosynthesis > chalcones > chalcone synthase activity > chalcone synthase (CHS)
Species: Glycine max
Database: MapMan bin assignment (MapMan store resource 533)
Identifier: 9.2.2.2.1.1
Parent bin: Secondary metabolism > phenolics > flavonoid biosynthesis > chalcones > chalcone synthase activity

Genes assigned to this bin (16):
CHS1, CHS10, CHS11, CHS13, CHS2, CHS3, CHS3C, CHS4B, CHS5, CHS6, CHS7, CHS8, CHS9, glyma.08g110400, glyma.08g110700, glyma.08g110900
